Arginine biosynthesis in Clostridium saccharolyticum WM1

Genome GCF_000144625.1 (Clostridia); 10 of 12 orthologous groups present.

- ArgJ, Glutamate N-acetyltransferase (ornithine transacetylase) (COG1364; EC 2.3.1.1;EC 2.3.1.35): CLOSA_RS16470 (WP_013273884.1, 407 aa)
- ArgB, N-acetylglutamate kinase (COG0548; EC 2.7.2.8): CLOSA_RS16465 (WP_204593059.1, 296 aa)
- ArgC, N-acetyl-gamma-glutamylphosphate reductase (COG0002; EC 1.2.1.38): CLOSA_RS16485 (WP_013273887.1, 346 aa)
- ArgD, Acetylornithine aminotransferase (COG4992; EC 2.6.1.11;EC 2.6.1.17): CLOSA_RS16460 (WP_013273882.1, 399 aa)
- ArgE, Acetylornithine deacetylase (COG0624; EC 3.5.1.16): CLOSA_RS03520 (WP_013271395.1, 386 aa), CLOSA_RS05315 (WP_013271744.1, 436 aa), CLOSA_RS07685 (WP_013272205.1, 385 aa), CLOSA_RS10175 (WP_013272680.1, 419 aa), CLOSA_RS11820 (WP_013273000.1, 467 aa), CLOSA_RS16410 (WP_013273872.1, 396 aa), CLOSA_RS16420 (WP_041708679.1, 427 aa)
- CarA, Carbamoylphosphate synthase small subunit (COG0505; EC 6.3.5.5): CLOSA_RS06525 (WP_013271979.1, 357 aa)
- CarB, Carbamoylphosphate synthase large subunit (COG0458; EC 6.3.5.5): CLOSA_RS06530 (WP_013271980.1, 1066 aa), CLOSA_RS19240 (WP_013274398.1, 328 aa)
- ArgF, Ornithine carbamoyltransferase (COG0078; EC 2.1.3.3): CLOSA_RS05310 (WP_013271743.1, 397 aa), CLOSA_RS12570 (WP_013273148.1, 311 aa)
- ArgG, Argininosuccinate synthase (COG0137; EC 6.3.4.5): CLOSA_RS16490 (WP_013273888.1, 408 aa)
- ArgH, Argininosuccinate lyase (COG0165; EC 4.3.2.1): CLOSA_RS04250 (WP_013271537.1, 457 aa)
Not found in this genome: ArgA (COG1246), ArgD (COG0160)
